Biotin metabolism in Clostridium pasteurianum BC1
Subsystem of AGORA2 Clostridium pasteurianum BC1, a genome-scale metabolic model of Clostridium pasteurianum BC1, version 2.01. It holds 5 reactions and 8 genes.

- L-alanine + H+ + Pimeloyl-CoA <=> 8-Amino-7-oxononanoate + CO2 + CoA in the cytosol. 8-amino-7-oxononanoate synthase (EC 2.3.1.47), encoded by CLOPA_RS07190.
- 8-Amino-7-oxononanoate + S-Adenosyl-L-methionine <=> S-Adenosyl-4-methylthio-2-oxobutanoate + 7,8-Diaminononanoate in the cytosol. adenosylmethionine-8-amino-7-oxononanoate transaminase (EC 2.6.1.62), encoded by CLOPA_RS04975 or CLOPA_RS07215.
- ATP + CO2 + 7,8-Diaminononanoate => ADP + Dethiobiotin + 3 H+ + phosphate in the cytosol. dethiobiotin synthase (EC 6.3.3.3), encoded by CLOPA_RS07210.
- S-Adenosyl-L-methionine + Dethiobiotin + Sulfur => Biotin + 5-Deoxyadenosine + H+ + L-methionine in the cytosol. Biotin synthase (EC 2.8.1.6), encoded by CLOPA_RS03775.
- Holocarboxylase (biotin covalent bound to Lys residue of apoC) + ATP + Bicarbonate <=> ADP + Carboxybiotin-carboxyl-carrier protein + H+ + phosphate in the cytosol. biotin-carboxyl-carrier-protein:carbon-dioxide ligase (ADP-forming) (EC 6.3.4.14), encoded by unknown gene and CLOPA_RS22700 and CLOPA_RS07915 and CLOPA_RS22710.